Organism: Algisphaera agarilytica. Proteins placed by automatic annotation (unreviewed entries).

Sub-pathway: dimethylallyl diphosphate from (2E)-4-hydroxy-3-methylbutenyl diphosphate
Step 1 of 1: 4-hydroxy-3-methylbut-2-enyl diphosphate reductase (EC 1.17.7.4). Genes: ispH (HNQ40_002952, A0A7X0LLZ9)
  isopentenyl diphosphate + 2 oxidized [2Fe-2S]-[ferredoxin] + H2O = (2E)-4-hydroxy-3-methylbut-2-enyl diphosphate + 2 reduced [2Fe-2S]-[ferredoxin] + 2 H(+) [RHEA:24488]
  dimethylallyl diphosphate + 2 oxidized [2Fe-2S]-[ferredoxin] + H2O = (2E)-4-hydroxy-3-methylbut-2-enyl diphosphate + 2 reduced [2Fe-2S]-[ferredoxin] + 2 H(+) [RHEA:24825]

Pathway: dimethylallyl diphosphate biosynthesis (isoprenoid biosynthesis) in Algisphaera agarilytica.
